Bile acid metabolism in Bifidobacterium adolescentis BBMN23
Subsystem of AGORA2 Bifidobacterium adolescentis BBMN23, a genome-scale metabolic model of Bifidobacterium adolescentis BBMN23, version 2.01. It holds 8 reactions.

reaction | equation | compartment | EC | gene rule | PMID
GCDCHOLBHSe: Glycochenodeoxycholate hydrolysis by bile salt hydrolase (EC 3.5.1.24) | glycochenodeoxycholate + H2O => chenodeoxycholate + Glycine + H+ | extracellular space | - | - | -
GCHOLBHSe: Glycocholate hydrolysis by bile salt hydrolase (EC 3.5.1.24) | glycocholate + H2O => Cholate + Glycine + H+ | extracellular space | - | - | -
GDCABSHe: Glycodeoxycholate hydrolysis by bile salt hydrolase (EC 3.5.1.24) | Glycodeoxycholic Acid + H2O => deoxycholic acid + Glycine + H+ | extracellular space | - | - | -
GLCABSHe: Glycolithocholate hydrolysis by bile salt hydrolase (EC 3.5.1.24) | glycolithocholate + H2O => lithocholate + Glycine | extracellular space | - | - | -
TCDCHOLBHSe: Taurochenodeoxycholate hydrolysis by bile salt hydrolase (EC 3.5.1.24, EC 3.5.1.74) | H2O + taurochenodeoxycholate => chenodeoxycholate + H+ + Taurine | extracellular space | - | - | -
TCHOLBHSe: Taurocholate hydrolysis by bile salt hydrolase (EC 3.5.1.24) | H2O + taurocholate => Cholate + H+ + Taurine | extracellular space | - | - | -
TDCABSHe: Taurodeoxycholate hydrolysis by bile salt hydrolase (EC 3.5.1.24) | H2O + Taurodeoxycholic acid => deoxycholic acid + Taurine | extracellular space | - | - | -
TLCABSHe: Taurolithocholate hydrolysis by bile salt hydrolase (EC 3.5.1.24) | taurolithocholate + H2O => lithocholate + Taurine | extracellular space | - | - | -